Beta-carotene biosynthesis in Parasitella parasitica

Class: Carotenoid biosynthesis. Proteins placed by automatic annotation (unreviewed entries).

Member: lycopene beta-cyclase (EC 5.5.1.19); 15-cis-phytoene synthase (EC 2.5.1.32). Genes: PARPA_10010.1 scaffold 39144 (A0A0B7NB96)
  gamma-carotene = all-trans-beta-carotene [RHEA:32239]
  all-trans-lycopene = gamma-carotene [RHEA:32219]
  2 (2E,6E,10E)-geranylgeranyl diphosphate = 15-cis-phytoene + 2 diphosphate [RHEA:34475]
